Prephenate biosynthesis in Actinomadura verrucosospora

Class: Metabolic intermediate biosynthesis. Proteins placed by automatic annotation (unreviewed entries).

Other members. Genes: ACTIVE_4155 (A0A7D3VT38)
